Circadian entrainment - Miniopterus natalensis (Natal long-fingered bat)
KEGG pathway mna04713
Organism: Miniopterus natalensis (Natal long-fingered bat) (Eukaryotes > Animals > Mammals > Chiroptera)
Derived from the reference map by orthology, which does not show that the pathway is active here.
Class: Organismal Systems > Environmental adaptation

Interactions and regulation (reference wiring, genes placed by orthology):
* ITPR1/ITPR3 is linked to NOS1 and CALML4 group (CALML4, CALM1, CALM3, CALML6, CALML3, CALML5, CALM2) via Calcium cation.
* CALML4 group activates CAMK2D group (CAMK2D, CAMK2A, CAMK2B, CAMK2G).
* CAMK2D group activates NOS1 by phosphorylation.
* CAMK2D group indirectly activates MAPK1/MAPK3.
* NOS1 is linked to MAPK1/MAPK3 and RASD1 via Nitric oxide.
* NOS1 binds 107535103 [NOS1AP].
* 107535103 [NOS1AP] binds RASD1.
* RASD1 activates GNAI1 group (GNAI1, GNAI2, GNAI3, GNAO1, GNB1, GNB2, GNB3, GNB4, GNB5, GNG2, GNG3, GNG4, GNG5, GNG7, GNG8, GNG10, GNG11, GNG12, GNG14, GNG13, GNGT1, GNGT2, 107541861 [GNG10]).
* GNAI1 group indirectly activates MAPK1/MAPK3.
* MAPK1/MAPK3 activates RPS6KA5 by phosphorylation.
* RPS6KA5 activates CREB1 by phosphorylation.
* CREB1 induces expression of PER1/PER2/PER3 and FOS.
* RYR1 group (RYR1, RYR2, RYR3, 107527206 [RYR2]) is linked to NOS1 and CALML4 group via Calcium cation.
* L-Glutamate is linked to GRIA1 group (GRIA1, GRIA2, GRIA3, GRIA4) and GRIN1 group (GRIN1, GRIN2A, GRIN2B, GRIN2C, GRIN2D) (relation type not given).
* GRIN1 group is linked to NOS1 and CALML4 group via Calcium cation.
* GRIN1 group indirectly activates CACNA1G/CACNA1H/CACNA1I.
* CACNA1G/CACNA1H/CACNA1I is linked to NOS1 and CALML4 group via Calcium cation.
* GRIA1 group indirectly activates GRIN1 group.
* GRIN1 group indirectly activates CACNA1C/CACNA1D.
* CACNA1C/CACNA1D is linked to CALML4 group and NOS1 via Calcium cation.
* NOS1 is linked to GUCY1A1 group (GUCY1A1, GUCY1A2, GUCY1B1, 107537733 [GUCY1B]) via Nitric oxide.
* GUCY1A1 group is linked to PRKG1/PRKG2 via 3',5'-Cyclic GMP.
* PRKG1/PRKG2 indirectly activates CREB1.
* ADCYAP1 activates ADCYAP1R1.
* ADCYAP1R1 activates GNAS group (GNAS, GNB1, GNB2, GNB3, GNB4, GNB5, GNG2, GNG3, GNG4, GNG5, GNG7, GNG8, GNG10, GNG11, GNG12, GNG14, GNG13, GNGT1, GNGT2, 107529353 [GNAS], 107541861 [GNG10]).
* GNAS group activates ADCY1 group (ADCY1, ADCY2, ADCY3, ADCY4, ADCY5, ADCY6, ADCY7, ADCY8, ADCY9, ADCY10).
* ADCY1 group is linked to PRKACB/PRKACA via 3',5'-Cyclic AMP.
* PRKACB/PRKACA activates CREB1 by phosphorylation.
* PRKACB/PRKACA indirectly activates RPS6KA5.
* ADCYAP1R1 activates GNAS/107529353 [GNAS].
* GNAS/107529353 [GNAS] activates ADCY1 group.
* GNAS/107529353 [GNAS] dissociates from GNB1 group (GNB1, GNB2, GNB3, GNB4, GNB5, GNG2, GNG3, GNG4, GNG5, GNG7, GNG8, GNG10, GNG11, GNG12, GNG14, GNG13, GNGT1, GNGT2, 107541861 [GNG10]).
* GNB1 group indirectly activates MAPK1/MAPK3.
* RASD1 indirectly inhibits GNB1 group and PRKACB/PRKACA.
* Melatonin is linked to MTNR1B and MTNR1A (relation type not given).
* MTNR1B activates GNAI2 group (GNAI1, GNAI2, GNAI3, GNB1, GNB2, GNB3, GNB4, GNB5, GNG2, GNG3, GNG4, GNG5, GNG7, GNG8, GNG10, GNG11, GNG12, GNG14, GNG13, GNGT1, GNGT2, 107541861 [GNG10]) and GNAQ group (GNAQ, GNB1, GNB2, GNB3, GNB4, GNB5, GNG2, GNG3, GNG4, GNG5, GNG7, GNG8, GNG10, GNG11, GNG12, GNG14, GNG13, GNGT1, GNGT2, 107541861 [GNG10]).
* GNAI2 group inhibits ADCY1 group.
* GNAQ group activates PLCB4 group (PLCB4, PLCB1, PLCB3, PLCB2).
* PLCB4 group is linked to PRKCA/PRKCB/PRKCG via Diacylglycerol.
* MTNR1A activates GNAI2 group.
* GNAI2 group activates KCNJ3/KCNJ6/KCNJ5.

Genes:
* CALML4 (107525969): calmodulin-like protein 4 [K02183]
* CALM1 (107531584): calmodulin [K02183]
* CALM3 (107536794): calmodulin [K02183]
* CALML6 (107540147): calmodulin-like protein 6 [K02183]
* CALML3 (107542429): calmodulin-like protein 3 [K02183]
* CALML5 (107542435): calmodulin-like protein 5 [K02183]
* CALM2 (107544318): calmodulin isoform X1 [K02183]
* PER2 (107530033): period circadian protein 2 [K02633]
* PRKCA (107538300): protein kinase C alpha type [K02677; EC 2.7.11.13]
* MTNR1A (107534054): melatonin receptor type 1A [K04285]
* MTNR1B (107532365): melatonin receptor type 1B [K04286]
* PRKACB (107543188): cAMP-dependent protein kinase catalytic subunit beta isoform X1 [K04345; EC 2.7.11.11]
* PRKACA (107544336): cAMP-dependent protein kinase catalytic subunit alpha [K04345; EC 2.7.11.11]
* GNG12 (107533406): guanine nucleotide-binding protein G(I)/G(S)/G(O) subunit gamma-12 [K04347]
* GNG14 (107541527): guanine nucleotide-binding protein G(I)/G(S)/G(O) subunit gamma-7-like [K04347]
* MAPK1 (107530451): mitogen-activated protein kinase 1 [K04371; EC 2.7.11.24]
* MAPK3 (107541504): LOW QUALITY PROTEIN: mitogen-activated protein kinase 3 [K04371; EC 2.7.11.24]
* FOS (107533821): LOW QUALITY PROTEIN: proto-oncogene c-Fos [K04379]
* RPS6KA5 (107531586): LOW QUALITY PROTEIN: ribosomal protein S6 kinase alpha-5 [K04445; EC 2.7.11.1]
* CAMK2D (107527851): calcium/calmodulin-dependent protein kinase type II subunit delta isoform X1 [K04515; EC 2.7.11.17]
* CAMK2A (107535228): calcium/calmodulin-dependent protein kinase type II subunit alpha isoform X1 [K04515; EC 2.7.11.17]
* CAMK2B (107542053): calcium/calmodulin-dependent protein kinase type II subunit beta [K04515; EC 2.7.11.17]
* CAMK2G (107545830): calcium/calmodulin-dependent protein kinase type II subunit gamma isoform X1 [K04515; EC 2.7.11.17]
* GNAO1 (107543463): guanine nucleotide-binding protein G(o) subunit alpha isoform X1 [K04534]
* GNB1 (107540160): guanine nucleotide-binding protein G(I)/G(S)/G(T) subunit beta-1 [K04536]
* GNB2 (107540939): guanine nucleotide-binding protein G(I)/G(S)/G(T) subunit beta-2 [K04537]
* GNB4 (107541113): guanine nucleotide-binding protein subunit beta-4 [K04538]
* GNB5 (107546541): guanine nucleotide-binding protein subunit beta-5 [K04539]
* GNG3 (107543109): guanine nucleotide-binding protein G(I)/G(S)/G(O) subunit gamma-3 [K04540]
* GNG4 (107527185): guanine nucleotide-binding protein G(I)/G(S)/G(O) subunit gamma-4 [K04541]
* GNG5 (107543194): guanine nucleotide-binding protein G(I)/G(S)/G(O) subunit gamma-5 [K04542]
* GNG7 (107534609): guanine nucleotide-binding protein G(I)/G(S)/G(O) subunit gamma-7 [K04543]
* GNG8 (107536795): guanine nucleotide-binding protein G(I)/G(S)/G(O) subunit gamma-8 [K04544]
* GNG10 (107537622): guanine nucleotide-binding protein G(I)/G(S)/G(O) subunit gamma-10-like [K04545]
* 107541861: guanine nucleotide-binding protein G(I)/G(S)/G(O) subunit gamma-10 [K04545]
* GNG11 (107541673): guanine nucleotide-binding protein G(I)/G(S)/G(O) subunit gamma-11 [K04546]
* GNG13 (107533363): guanine nucleotide-binding protein G(I)/G(S)/G(O) subunit gamma-13 [K04547]
* GNGT1 (107541750): guanine nucleotide-binding protein G(T) subunit gamma-T1 [K04548]
* GNGT2 (107539173): guanine nucleotide-binding protein G(I)/G(S)/G(O) subunit gamma-T2 [K04549]
* ADCYAP1R1 (107544424): pituitary adenylate cyclase-activating polypeptide type I receptor isoform X1 [K04587]
* GNAI1 (107540752): guanine nucleotide-binding protein G(i) subunit alpha-1 [K04630]
* GNAI2 (107545079): guanine nucleotide-binding protein G(i) subunit alpha-2 [K04630]
* GNAI3 (107545320): guanine nucleotide-binding protein G(k) subunit alpha [K04630]
* GNAS (107529329): guanine nucleotide-binding protein G(s) subunit alpha isoforms short isoform X1 [K04632]
* 107529353: neuroendocrine secretory protein 55-like [K04632]
* GNAQ (107544926): guanine nucleotide-binding protein G(q) subunit alpha [K04634]
* CACNA1C (107546425): voltage-dependent L-type calcium channel subunit alpha-1C isoform X1 [K04850]
* CACNA1D (107534931): voltage-dependent L-type calcium channel subunit alpha-1D isoform X1 [K04851]
* CACNA1G (107529836): voltage-dependent T-type calcium channel subunit alpha-1G isoform X1 [K04854]
* CACNA1H (107533412): voltage-dependent T-type calcium channel subunit alpha-1H [K04855]
* CACNA1I (107531235): voltage-dependent T-type calcium channel subunit alpha-1I [K04856]
* ITPR1 (107529142): inositol 1,4,5-trisphosphate receptor type 1 [K04958]
* ITPR3 (107541588): inositol 1,4,5-trisphosphate receptor type 3 [K04960]
* RYR1 (107532181): ryanodine receptor 1 [K04961]
* 107527206: ryanodine receptor 2 [K04962]
* RYR2 (107542403): ryanodine receptor 2 [K04962]
* RYR3 (107526989): ryanodine receptor 3 [K04963]
* KCNJ3 (107537431): LOW QUALITY PROTEIN: G protein-activated inward rectifier potassium channel 1 [K04997]
* KCNJ5 (107530468): G protein-activated inward rectifier potassium channel 4 [K04999]
* KCNJ6 (107543277): G protein-activated inward rectifier potassium channel 2 [K05000]
* GRIA1 (107537716): glutamate receptor 1 isoform X1 [K05197]
* GRIA2 (107527540): glutamate receptor 2 isoform X1 [K05198]
* GRIA3 (107524995): glutamate receptor 3 [K05199]
* GRIA4 (107532917): glutamate receptor 4 isoform X1 [K05200]
* GRIN1 (107536149): LOW QUALITY PROTEIN: glutamate receptor ionotropic, NMDA 1 [K05208]
* GRIN2A (107525462): glutamate receptor ionotropic, NMDA 2A isoform X1 [K05209]
* GRIN2B (107525331): glutamate receptor ionotropic, NMDA 2B [K05210]
* GRIN2C (107542924): glutamate receptor ionotropic, NMDA 2C [K05211]
* GRIN2D (107531815): glutamate receptor ionotropic, NMDA 2D [K05212]
* ADCYAP1 (107535945): pituitary adenylate cyclase-activating polypeptide [K05262]
* PLCB4 (107536366): 1-phosphatidylinositol 4,5-bisphosphate phosphodiesterase beta-4 isoform X1 [K05858; EC 3.1.4.11]
* PLCB1 (107536369): 1-phosphatidylinositol 4,5-bisphosphate phosphodiesterase beta-1 [K05858; EC 3.1.4.11]
* PLCB3 (107539797): 1-phosphatidylinositol 4,5-bisphosphate phosphodiesterase beta-3 [K05858; EC 3.1.4.11]
* PLCB2 (107542967): 1-phosphatidylinositol 4,5-bisphosphate phosphodiesterase beta-2 [K05858; EC 3.1.4.11]
* CREB1 (107524712): cyclic AMP-responsive element-binding protein 1 isoform X1 [K05870]
* PRKG1 (107543282): cGMP-dependent protein kinase 1 [K07376; EC 2.7.11.12]
* GNB3 (107544078): guanine nucleotide-binding protein G(I)/G(S)/G(T) subunit beta-3 [K07825]
* GNG2 (107525867): guanine nucleotide-binding protein G(I)/G(S)/G(O) subunit gamma-2 [K07826]
* RASD1 (107539199): RAS, dexamethasone-induced Ras-related protein 1 [K07843]
* ADCY1 (107526004): adenylate cyclase type 1 [K08041; EC 4.6.1.1]
* ADCY2 (107540528): adenylate cyclase type 2 [K08042; EC 4.6.1.1]
* ADCY3 (107534062): adenylate cyclase type 3 [K08043; EC 4.6.1.1]
* ADCY4 (107531740): adenylate cyclase type 4 [K08044; EC 4.6.1.1]
* ADCY5 (107527242): adenylate cyclase type 5 isoform X1 [K08045; EC 4.6.1.1]
* ADCY6 (107528232): adenylate cyclase type 6 isoform X1 [K08046; EC 4.6.1.1]
* ADCY7 (107531029): adenylate cyclase type 7 [K08047; EC 4.6.1.1]
* ADCY8 (107539500): adenylate cyclase type 8 isoform X1 [K08048; EC 4.6.1.1]
* ADCY9 (107535777): adenylate cyclase type 9 isoform X1 [K08049; EC 4.6.1.1]
* ADCY10 (107529078): adenylate cyclase type 10 [K11265; EC 4.6.1.1]
* GUCY1A1 (107527534): guanylate cyclase soluble subunit alpha-3 [K12318; EC 4.6.1.2]
* GUCY1A2 (107532921): guanylate cyclase soluble subunit alpha-2 [K12318; EC 4.6.1.2]
* GUCY1B1 (107527535): guanylate cyclase soluble subunit beta-1 [K12319; EC 4.6.1.2]
* 107537733: guanylate cyclase soluble subunit beta-2-like [K12319; EC 4.6.1.2]
* NOS1 (107528483): nitric oxide synthase, brain [K13240; EC 1.14.13.39]
* 107535103: carboxyl-terminal PDZ ligand of neuronal nitric oxide synthase protein [K16513]
* PRKG2 (107537152): cGMP-dependent protein kinase 2 isoform X1 [K19477; EC 2.7.11.12]
* PRKCB (107544745): protein kinase C beta type [K19662; EC 2.7.11.13]
* PRKCG (107540426): protein kinase C gamma type [K19663; EC 2.7.11.13]
* PER1 (107544586): period circadian protein 1 [K21944]
* PER3 (107538418): period circadian protein 3 [K21945]
